Organism: Sequoiadendron giganteum
Source: MapMan bin assignment (PLAZA 5.0)

Genes assigned to this bin (1):
- SEGI_23122

MapMan bin: Redox homeostasis > tocopherol biosynthesis > MPBQ-methyltransferase (VTE3)
Identifier: 10.6.4
Parent bin: Redox homeostasis > tocopherol biosynthesis
